Arginine and proline metabolism in Eggerthella lenta A2
Subsystem of AGORA2 Eggerthella lenta A2, a genome-scale metabolic model of Eggerthella lenta A2, version 2.01. It holds 23 reactions and 42 genes.

reaction | equation | compartment | EC | gene rule | PMID
5DOAN: 5-deoxyadenosine nuclosidase | 5-Deoxyadenosine + H2O -> 5-deoxyribose + Adenine | cytosol | - | - | -
ACOTA: acetylornithine transaminase | N(2)-acetyl-L-ornithine + 2-Oxoglutarate <-> 2-acetamido-5-oxopentanoate + L-glutamate | cytosol | 2.6.1.11 | Eggerthella_lenta_A2.CDS.2515_CDS or Eggerthella_lenta_A2.CDS.2515 | -
GLU5K: glutamate 5-kinase | ATP + L-glutamate -> ADP + L-Glutamate 5-phosphate | cytosol | 2.7.2.11 | Eggerthella_lenta_A2.CDS.1910 or Eggerthella_lenta_A2.CDS.1910_CDS | -
G5SDr: Glutamate-5-semialdehyde dehydrogenase, reversible | L-Glutamate 5-phosphate + H+ + NADPH <-> L-Glutamate 5-semialdehyde + NADP+ + phosphate | cytosol | 1.2.1.41 | Eggerthella_lenta_A2.CDS.1909_CDS or Eggerthella_lenta_A2.CDS.1909 | -
ORNTAC: ornithine transacetylase | N(2)-acetyl-L-ornithine + L-glutamate <-> N-acetyl-L-glutamate(2-) + Ornithine | cytosol | 2.3.1.35 | Eggerthella_lenta_A2.CDS.2517 or Eggerthella_lenta_A2.CDS.2517_CDS or Eggerthella_lenta_A2.CDS.101 or Eggerthella_lenta_A2.CDS.101_CDS | -
ACGK: acetylglutamate kinase | N-acetyl-L-glutamate(2-) + ATP -> N-acetyl-L-gamma-glutamyl phosphate(3-) + ADP | cytosol | 2.7.2.8 | (Eggerthella_lenta_A2.CDS.2516_CDS or Eggerthella_lenta_A2.CDS.2516) or (Eggerthella_lenta_A2.CDS.2516 or Eggerthella_lenta_A2.CDS.2516_CDS) | -
ARGAMDTR: L-Arginine:glycine amidinotransferase | 4-Aminobutanoate + L-arginine <-> 4-Guanidinobutanoate + Ornithine | cytosol | - | Eggerthella_lenta_A2.CDS.1005_CDS or Eggerthella_lenta_A2.CDS.1005 | -
ORNTA: ornithine transaminase | 2-Oxoglutarate + Ornithine -> L-Glutamate 5-semialdehyde + L-glutamate | cytosol | 2.6.1.13 | - | -
AGMD: Agmantine deiminase | agmatinium(2+) + H2O -> N-Carbamoylputrescine + Ammonium | cytosol | 3.5.3.12 | Eggerthella_lenta_A2.CDS.806_CDS or Eggerthella_lenta_A2.CDS.806 or Eggerthella_lenta_A2.CDS.799 or Eggerthella_lenta_A2.CDS.799_CDS | -
ALPHNH: allophanate hydrolase | Allophanate + H2O + 3 H+ -> 2 CO2 + 2 Ammonium | cytosol | 3.5.1.54 | (Eggerthella_lenta_A2.CDS.244_CDS or Eggerthella_lenta_A2.CDS.244) and (Eggerthella_lenta_A2.CDS.245 or Eggerthella_lenta_A2.CDS.245_CDS) | -
AMID: amidase | 4-Guanidinobutanamide + H2O -> 4-Guanidinobutanoate + Ammonium | cytosol | 3.5.1.4 | Eggerthella_lenta_A2.CDS.3061_CDS or Eggerthella_lenta_A2.CDS.3061 | -
AMID2: amidase | H2O + 2-Phenylacetamide -> Ammonium + phenylacetate | cytosol | 3.5.1.4 | Eggerthella_lenta_A2.CDS.3061 or Eggerthella_lenta_A2.CDS.3061_CDS | -
AMID4: amidase | Acetamide + H2O -> Acetate + Ammonium | cytosol | 3.5.1.4 | Eggerthella_lenta_A2.CDS.3061_CDS or Eggerthella_lenta_A2.CDS.3061 | -
AMID5: amidase | Acrylamide + H2O -> acrylate + Ammonium | cytosol | 3.5.1.4 | Eggerthella_lenta_A2.CDS.3061 or Eggerthella_lenta_A2.CDS.3061_CDS | -
ARGDA: Arginine deiminase | L-arginine + H2O -> L-citrulline + Ammonium | cytosol | 3.5.3.6 | (Eggerthella_lenta_A2.CDS.229_CDS or Eggerthella_lenta_A2.CDS.1846 or Eggerthella_lenta_A2.CDS.229 or Eggerthella_lenta_A2.CDS.1846_CDS) or (Eggerthella_lenta_A2.CDS.1846_CDS or Eggerthella_lenta_A2.CDS.1846 or Eggerthella_lenta_A2.CDS.229 or Eggerthella_lenta_A2.CDS.229_CDS) | -
CBMKr: Carbamate kinase | ATP + CO2 + Ammonium <-> ADP + Carbamoyl phosphate + 2 H+ | cytosol | 2.7.2.2 | Eggerthella_lenta_A2.CDS.800_CDS or Eggerthella_lenta_A2.CDS.1844 or Eggerthella_lenta_A2.CDS.807_CDS or Eggerthella_lenta_A2.CDS.807 or Eggerthella_lenta_A2.CDS.800 or Eggerthella_lenta_A2.CDS.1844_CDS | -
EHGLAT: L-Erythro-4-Hydroxyglutamate:2-Oxoglutarate Aminotransferase | 2-Oxoglutarate + erythro-4-hydroxy-L-glutamate(1-) -> 4-hydroxy-2-oxoglutarate(2-) + L-glutamate | cytosol | 2.6.1.1 | Eggerthella_lenta_A2.CDS.254 or Eggerthella_lenta_A2.CDS.254_CDS | -
GGGABADr: gamma-glutamyl-gamma aminobutyric acid dehydrogenase | gamma-glutamyl-gamma-butyraldehyde + H2O + NADP+ <-> gamma-glutamyl-gamma aminobutyric acid + 2 H+ + NADPH | cytosol | 1.2.1.- | Eggerthella_lenta_A2.CDS.2001_CDS or Eggerthella_lenta_A2.CDS.2001 | -
GGGABARr: Gamma-glutamyl-gamma aminobutyric acid dehydrogenase, NAD | gamma-glutamyl-gamma-butyraldehyde + H2O + NAD+ <-> gamma-glutamyl-gamma aminobutyric acid + 2 H+ + NADH | cytosol | 1.2.1.- | Eggerthella_lenta_A2.CDS.2001_CDS or Eggerthella_lenta_A2.CDS.2001 | -
MTRI: 5-Methylthioribose-1-Phosphate Isomerase | 5-Methylthio-5-deoxy-D-ribose 1-phosphate <-> 5-Methylthio-5-deoxy-D-ribulose 1-phosphate | cytosol | 5.3.1.23 | Eggerthella_lenta_A2.CDS.1324 or Eggerthella_lenta_A2.CDS.1324_CDS | -
P5CRyr: L-ProlineNADP+ 5-oxidoreductase | NADP+ + L-proline <-> 1-Pyrroline-5-carboxylate + 2 H+ + NADPH | cytosol | 1.5.1.2 | Eggerthella_lenta_A2.CDS.2452 or Eggerthella_lenta_A2.CDS.2452_CDS | -
PRO1x: L-ProlineNAD+ 5-Oxidoreductase | NAD+ + L-proline -> 1-Pyrroline-5-carboxylate + 2 H+ + NADH | cytosol | 1.5.1.2, 1.5.99.8 | Eggerthella_lenta_A2.CDS.2452_CDS or Eggerthella_lenta_A2.CDS.2452 | -
SADH: Succinylarginine dihydrolase | 2 H2O + 2 H+ + N2-Succinyl-L-arginine -> CO2 + 2 Ammonium + N2-Succinyl-L-ornithine | cytosol | 2.6.1.69 | Eggerthella_lenta_A2.CDS.229 or Eggerthella_lenta_A2.CDS.1846 or Eggerthella_lenta_A2.CDS.1846_CDS or Eggerthella_lenta_A2.CDS.229_CDS | -

Genes: Eggerthella_lenta_A2.CDS.2516_CDS, Eggerthella_lenta_A2.CDS.2516, Eggerthella_lenta_A2.CDS.2515_CDS, Eggerthella_lenta_A2.CDS.2515, Eggerthella_lenta_A2.CDS.806_CDS, Eggerthella_lenta_A2.CDS.806, Eggerthella_lenta_A2.CDS.799, Eggerthella_lenta_A2.CDS.799_CDS, Eggerthella_lenta_A2.CDS.244_CDS, Eggerthella_lenta_A2.CDS.244, Eggerthella_lenta_A2.CDS.245, Eggerthella_lenta_A2.CDS.245_CDS, Eggerthella_lenta_A2.CDS.3061_CDS, Eggerthella_lenta_A2.CDS.3061, Eggerthella_lenta_A2.CDS.1005_CDS, Eggerthella_lenta_A2.CDS.1005, Eggerthella_lenta_A2.CDS.229_CDS, Eggerthella_lenta_A2.CDS.1846, Eggerthella_lenta_A2.CDS.229, Eggerthella_lenta_A2.CDS.1846_CDS, Eggerthella_lenta_A2.CDS.800_CDS, Eggerthella_lenta_A2.CDS.1844, Eggerthella_lenta_A2.CDS.807_CDS, Eggerthella_lenta_A2.CDS.807, Eggerthella_lenta_A2.CDS.800, Eggerthella_lenta_A2.CDS.1844_CDS, Eggerthella_lenta_A2.CDS.254, Eggerthella_lenta_A2.CDS.254_CDS, Eggerthella_lenta_A2.CDS.1909_CDS, Eggerthella_lenta_A2.CDS.1909, Eggerthella_lenta_A2.CDS.2001_CDS, Eggerthella_lenta_A2.CDS.2001, Eggerthella_lenta_A2.CDS.1910, Eggerthella_lenta_A2.CDS.1910_CDS, Eggerthella_lenta_A2.CDS.1324, Eggerthella_lenta_A2.CDS.1324_CDS, Eggerthella_lenta_A2.CDS.2517, Eggerthella_lenta_A2.CDS.2517_CDS, Eggerthella_lenta_A2.CDS.101, Eggerthella_lenta_A2.CDS.101_CDS, Eggerthella_lenta_A2.CDS.2452, Eggerthella_lenta_A2.CDS.2452_CDS